PpGpp biosynthesis in Arthrobacter pityocampae

Class: Purine metabolism. Proteins placed by automatic annotation (unreviewed entries).

Sub-pathway: ppGpp from GTP
Step 1 of 2: GTP diphosphokinase (EC 2.7.6.5). Genes: C4K88_05315 (A0A2S5J0Q8)
  GTP + ATP = guanosine 3'-diphosphate 5'-triphosphate + AMP [RHEA:22088]
